Transport, Outer Membrane Porin in Opitutus terrae PB90 1
Subsystem of EMBL GEMs Opitutus terrae PB90 1, a genome-scale metabolic model of Opitutus terrae PB90 1. It holds 39 reactions and 1 gene.
The model file names no subsystems; reactions are grouped by the subsystem or pathway that their identifiers have in BiGG, VMH, KEGG or MetaCyc, so a group may be only a fragment of its pathway.

reaction | equation | compartment | EC | gene rule | PMID
23cAMP transport via diffusion (extracellular to periplasm) | 2',3'-Cyclic AMP [extracellular space] <=> 2',3'-Cyclic AMP [periplasm] | several | - | - | -
23cCMP transport via diffusion (extracellular to periplasm) | 2',3'-Cyclic CMP [extracellular space] <=> 2',3'-Cyclic CMP [periplasm] | several | - | - | -
23cGMP transport via diffusion (extracellular to periplasm) | 2',3'-Cyclic GMP [extracellular space] <=> 2',3'-Cyclic GMP [periplasm] | several | - | - | -
23cUMP transport via diffusion (extracellular to periplasm) | 2',3'-Cyclic UMP [extracellular space] <=> 2',3'-Cyclic UMP [periplasm] | several | - | - | -
Adenine transport via diffusion (extracellular to periplasm) | Adenine [extracellular space] <=> Adenine [periplasm] | several | - | - | -
D-alanyl-D-alanine (DalaDala) transport via diffusion (extracellular to periplasm) | D-Alanyl-D-alanine [extracellular space] <=> D-Alanyl-D-alanine [periplasm] | several | - | - | -
GlcNAc-anhMurNAc transport via diffusion (extracellular to periplasm) | N-Acetyl-D-glucosamine(anhydrous)N-Acetylmuramic acid [extracellular space] <=> N-Acetyl-D-glucosamine(anhydrous)N-Acetylmuramic acid [periplasm] | several | - | - | -
Cadmium (Cd+2) transport via diffusion (extracellular to periplasm) | Cadmium [extracellular space] <=> Cadmium [periplasm] | several | - | - | -
Chloride (Cl-1) transport via diffusion (extracellular to periplasm) | Chloride [extracellular space] <=> Chloride [periplasm] | several | - | - | -
L-cysteine transport via diffusion (extracellular to periplasm) | L-Cysteine [extracellular space] <=> L-Cysteine [periplasm] | several | - | - | -
Cytidine transport via diffusion (extracellular to periplasm) | Cytidine [extracellular space] <=> Cytidine [periplasm] | several | - | - | -
D-Alanine transport via diffusion (extracellular to periplasm) | D-Alanine [extracellular space] <=> D-Alanine [periplasm] | several | - | - | -
D-arabinose transport via diffusion (extracellular to periplasm) | D Arabinose [extracellular space] <=> D Arabinose [periplasm] | several | - | WP_012373166.1 | -
2-dehydro-3-deoxy-D-gluconate transport via diffusion (extracellular to periplasm) | 2-Dehydro-3-deoxy-D-gluconate [extracellular space] <=> 2-Dehydro-3-deoxy-D-gluconate [periplasm] | several | - | - | -
Formaldehyde transport via diffusion (extracellular to periplasm) | Formaldehyde [extracellular space] <=> Formaldehyde [periplasm] | several | - | - | -
Ferrioxamine B transport via diffusion extracellular to periplasm | Ferrioxamine-B [extracellular space] <=> Ferrioxamine-B [periplasm] | several | - | - | -
Formamide transport via diffusion extracellular to periplasm | Formamide [extracellular space] <=> Formamide [periplasm] | several | - | - | -
D-glucose 1-phosphate transport via diffusion | D-Glucose 1-phosphate [extracellular space] <=> D-Glucose 1-phosphate [periplasm] | several | - | - | -
Glycero-3-phosphoethanolamine transport via diffusion (extracellular to periplasm) | Sn-Glycero-3-phosphoethanolamine [extracellular space] <=> Sn-Glycero-3-phosphoethanolamine [periplasm] | several | - | - | -
Glycerophoglycerol transport via diffusion (extracellular to periplasm) | Glycerophosphoglycerol [extracellular space] <=> Glycerophosphoglycerol [periplasm] | several | - | - | -
D-galactose 1-phosphate transport via diffusion (extracellular to periplasm) | Alpha-D-Galactose 1-phosphate [extracellular space] <=> Alpha-D-Galactose 1-phosphate [periplasm] | several | - | - | -
D-galactose transport via diffusion (extracellular to periplasm) | D-Galactose [extracellular space] <=> D-Galactose [periplasm] | several | - | - | -
L-glutamine transport via diffusion (extracellular to periplasm) | L-Glutamine [extracellular space] <=> L-Glutamine [periplasm] | several | - | - | -
Glycerol-3-phosphate transport via diffusion (extracellular to periplasm) | Glycerol 3-phosphate [extracellular space] <=> Glycerol 3-phosphate [periplasm] | several | - | - | -
Guanosine transport via diffusion (extracellular to periplasm) | Guanosine [extracellular space] <=> Guanosine [periplasm] | several | - | - | -
H2O transport via diffusion (extracellular to periplasm) | H2O [extracellular space] <=> H2O [periplasm] | several | - | none (spontaneous) | -
H2s transport via diffusion (extracellular to periplasm) | Hydrogen sulfide [extracellular space] <=> Hydrogen sulfide [periplasm] | several | - | - | -
Indole transport via diffusion (extracellular to periplasm) | Indole [extracellular space] <=> Indole [periplasm] | several | - | - | -
Inositol transport via diffusion (extracellular to periplasm) | Myo-Inositol [extracellular space] <=> Myo-Inositol [periplasm] | several | - | - | -
L-lysine transport via diffusion (extracellular to periplasm) | L-Lysine [extracellular space] <=> L-Lysine [periplasm] | several | - | - | -
L-Lyxose transport via diffusion (extracellular to periplasm) | L-Lyxose [extracellular space] <=> L-Lyxose [periplasm] | several | - | - | -
Magnesium (Mg+2) transport via diffusion (extracellular to periplasm) | Magnesium [extracellular space] <=> Magnesium [periplasm] | several | - | - | -
Ammonia transport via diffusion (extracellular to periplasm) | Ammonium [extracellular space] <=> Ammonium [periplasm] | several | - | none (spontaneous) | -
Putrescine transport via diffusion (extracellular to periplasm) | Putrescine [extracellular space] <=> Putrescine [periplasm] | several | - | - | -
Shikimate transport via diffusion (extracellular to periplasm) | Shikimate [extracellular space] <=> Shikimate [periplasm] | several | - | - | -
Sulfate transport via diffusion (extracellular to periplasm) | Sulfate [extracellular space] <=> Sulfate [periplasm] | several | - | - | -
Spermidine transport via diffusion (extracellular to periplasm) | Spermidine [extracellular space] <=> Spermidine [periplasm] | several | - | - | -
D-tartrate transport via diffusion (extracellular to periplasm) | D-tartrate [extracellular space] <=> D-tartrate [periplasm] | several | - | - | -
L-threonine transport via diffusion (extracellular to periplasm) | L-Threonine [extracellular space] <=> L-Threonine [periplasm] | several | - | - | -